UMP biosynthesis via de novo pathway in Mycobacterium sherrisii

Class: Pyrimidine metabolism. Proteins placed by automatic annotation (unreviewed entries).

Sub-pathway: (S)-dihydroorotate from bicarbonate
Step 1 of 3: carbamoyl-phosphate synthase (glutamine-hydrolyzing) (EC 6.3.5.5); glutaminase (EC 3.5.1.2). Genes: carA (BHQ21_20750, A0A1E3SNL8)
  hydrogencarbonate + L-glutamine + 2 ATP + H2O = carbamoyl phosphate + L-glutamate + 2 ADP + phosphate + 2 H(+) [RHEA:18633]
  L-glutamine + H2O = L-glutamate + NH4(+) [RHEA:15889]
Step 1 of 3: carbamoyl-phosphate synthase (glutamine-hydrolyzing) (EC 6.3.5.5); carbamoyl-phosphate synthase (ammonia) (EC 6.3.4.16). Genes: carB (BHQ21_20745, A0A1E3SNK8)
  hydrogencarbonate + L-glutamine + 2 ATP + H2O = carbamoyl phosphate + L-glutamate + 2 ADP + phosphate + 2 H(+) [RHEA:18633]
  hydrogencarbonate + NH4(+) + 2 ATP = carbamoyl phosphate + 2 ADP + phosphate + 2 H(+) [RHEA:18029]
Step 2 of 3: aspartate carbamoyltransferase (EC 2.1.3.2). Genes: pyrB (BHQ21_20765, A0A1E3SQ35)
  carbamoyl phosphate + L-aspartate = N-carbamoyl-L-aspartate + phosphate + H(+) [RHEA:20013]
Step 3 of 3: dihydroorotase (EC 3.5.2.3). Genes: pyrC (BHQ21_20760, A0A1E3SNN5)
  (S)-dihydroorotate + H2O = N-carbamoyl-L-aspartate + H(+) [RHEA:24296]

Sub-pathway: orotate from (S)-dihydroorotate (quinone route)
Step 1 of 1: dihydroorotate dehydrogenase (quinone) (EC 1.3.5.2). Genes: pyrD (BHQ21_11515, A0A1E3SWG7)
  (S)-dihydroorotate + a quinone = orotate + a quinol [RHEA:30187]

Sub-pathway: UMP from orotate
Step 1 of 2: orotate phosphoribosyltransferase (EC 2.4.2.10). Genes: pyrE (BHQ21_15865, A0A1E3SRS2)
  orotidine 5'-phosphate + diphosphate = orotate + 5-phospho-alpha-D-ribose 1-diphosphate [RHEA:10380]
Step 2 of 2: orotidine-5'-phosphate decarboxylase (EC 4.1.1.23). Genes: pyrF (BHQ21_20740, A0A1E3SNQ6)
  orotidine 5'-phosphate + H(+) = UMP + CO2 [RHEA:11596]
